Iron-sulfur cluster biosynthesis in Methanobrevibacter filiformis

Class: Cofactor biosynthesis. Proteins placed by automatic annotation (unreviewed entries).

Member: cysteine desulfurase (EC 2.8.1.7). Genes: iscS (MBFIL_00720, A0A166CYI2)
  (sulfur carrier)-H + L-cysteine = (sulfur carrier)-SH + L-alanine [RHEA:43892]
